Glycine biosynthesis in Streptomyces colonosanans

Class: Amino-acid biosynthesis. Proteins placed by automatic annotation (unreviewed entries).

Sub-pathway: glycine from L-serine
Step 1 of 1: glycine hydroxymethyltransferase (EC 2.1.2.1). Genes: glyA (BIV24_16815, A0A1S2PCC1), glyA (BIV24_09330, A0A1S2PN30), glyA (BIV24_04275, A0A1S2Q1W8)
  (6R)-5,10-methylene-5,6,7,8-tetrahydrofolate + glycine + H2O = (6S)-5,6,7,8-tetrahydrofolate + L-serine [RHEA:15481]
